TRNA-queuosine biosynthesis in Sphingomonas pokkalii

Class: tRNA modification. Proteins placed by automatic annotation (unreviewed entries).

Member: preQ1 synthase (EC 1.7.1.13). Genes: queF (DD559_00335, A0A2U0SIP6)
  7-aminomethyl-7-carbaguanine + 2 NADP(+) = 7-cyano-7-carbaguanine + 2 NADPH + 3 H(+) [RHEA:13409]
Member: tRNA-guanosine(34) preQ1 transglycosylase (EC 2.4.2.29). Genes: tgt (DD559_11265, A0A2U0SEY0)
  7-aminomethyl-7-carbaguanine + guanosine(34) in tRNA = 7-aminomethyl-7-carbaguanosine(34) in tRNA + guanine [RHEA:24104]
Member: S-adenosylmethionine:tRNA ribosyltransferase-isomerase (EC 2.4.99.17). Genes: queA (DD559_11145, A0A2U0SEM1)
  7-aminomethyl-7-carbaguanosine(34) in tRNA + S-adenosyl-L-methionine = epoxyqueuosine(34) in tRNA + adenine + L-methionine + 2 H(+) [RHEA:32155]
Member: epoxyqueuosine reductase (EC 1.17.99.6). Genes: queG (DD559_04615, A0A2U0SBE6)
  epoxyqueuosine(34) in tRNA + AH2 = queuosine(34) in tRNA + A + H2O [RHEA:32159]
